Pathway: Base excision repair - Ectopseudomonas khazarica
KEGG pathway pkh03410
Organism: Ectopseudomonas khazarica (Prokaryotes > Bacteria > other Gammaproteobacteria > Ectopseudomonas)
Genes are placed on KEGG's reference pathway by orthology. The organism may not use every step.
Only part of this genome's gene assignments is listed here.
Class: Genetic Information Processing > Replication and repair

Base excision repair (BER) is the predominant DNA damage repair pathway for the processing of small base lesions, derived from oxidation and alkylation damages. BER is normally defined as DNA repair initiated by lesion-specific DNA glycosylases and completed by either of the two sub-pathways: short-patch BER where only one nucleotide is replaced and long-patch BER where 2-13 nucleotides are replaced. Each sub-pathway of BER relies on the formation of protein complexes that assemble at the site of the DNA lesion and facilitate repair in a coordinated fashion. This process of complex formation appears to provide an increase in specificity and efficiency to the BER pathway, thereby facilitating the maintenance of genome integrity by preventing the accumulation of highly toxic repair intermediates.

Genes:
- xthA (JLK41_11705): exodeoxyribonuclease III [K01142; EC 3.1.11.2]
- xth (JLK41_24090): exodeoxyribonuclease III [K01142; EC 3.1.11.2]
- JLK41_00075: DNA-3-methyladenine glycosylase I [K01246; EC 3.2.2.20]
- JLK41_15710: DNA-3-methyladenine glycosylase 2 family protein [K01247; EC 3.2.2.21]
- ligA (JLK41_15780): NAD-dependent DNA ligase LigA [K01972; EC 6.5.1.2]
- polA (JLK41_00615): DNA polymerase I [K02335; EC 2.7.7.7]
- mutY (JLK41_23370): A/G-specific adenine glycosylase [K03575; EC 3.2.2.31]
- ung (JLK41_07185): uracil-DNA glycosylase [K03648; EC 3.2.2.27]
- JLK41_21085: DNA-3-methyladenine glycosylase [K03652; EC 3.2.2.21]
- recJ (JLK41_18770): single-stranded-DNA-specific exonuclease [K07462; EC 3.1.-.-]
- mutM (JLK41_22845): bifunctional DNA-formamidopyrimidine glycosylase/DNA-(apurinic or apyrimidinic site) lyase [K10563; EC 3.2.2.23, 4.2.99.18]
- nth (JLK41_07265): endonuclease III [K10773; EC 3.2.2.-, 4.2.99.18]
- JLK41_22645: TIGR03915 family putative DNA repair protein [K21929; EC 3.2.2.27]
